MapMan bin: Cytoskeleton organisation > microtubular network > microtubule dynamics > microtubule (MT) plus-end-tracking > MT plus-end-tracking protein (SPR1)
Species: Aquilegia oxysepala
Database: MapMan bin assignment (PLAZA 5.0)
Identifier: 20.1.5.1.3
Parent bin: Cytoskeleton organisation > microtubular network > microtubule dynamics > microtubule (MT) plus-end-tracking

Genes assigned to this bin (2):
- Aqoxy3G03666
- Aqoxy5G04094
